Guanine degradation in Amazona collaria

Class: Purine metabolism. Proteins placed by automatic annotation (unreviewed entries).

Sub-pathway: xanthine from guanine
Step 1 of 1: guanine deaminase (EC 3.5.4.3). Genes: ENSACOG00000014408.1 (A0A8B9G7T5)
  guanine + H2O + H(+) = xanthine + NH4(+) [RHEA:14665]
